Organism: Thermolongibacillus altinsuensis. Proteins placed by automatic annotation (unreviewed entries).

Sub-pathway: AMP from IMP
Step 1 of 2: adenylosuccinate synthase (EC 6.3.4.4). Genes: purA (EDD69_10230, A0A4R1QHQ5)
  IMP + L-aspartate + GTP = N(6)-(1,2-dicarboxyethyl)-AMP + GDP + phosphate + 2 H(+) [RHEA:15753]
Step 2 of 2: adenylosuccinate lyase (EC 4.3.2.2). Genes: EDD69_12322 (A0A4R1Q9B2)
  (2S)-2-[5-amino-1-(5-phospho-beta-D-ribosyl)imidazole-4-carboxamido]succinate = 5-amino-1-(5-phospho-beta-D-ribosyl)imidazole-4-carboxamide + fumarate [RHEA:23920]
  N(6)-(1,2-dicarboxyethyl)-AMP = fumarate + AMP [RHEA:16853]

Pathway: AMP biosynthesis via de novo pathway (purine metabolism) in Thermolongibacillus altinsuensis.
